# Starch and sucrose metabolism - Roseateles sp. DAIF2
KEGG pathway kia00500
Organism: Roseateles sp. DAIF2 (Prokaryotes > Bacteria > Betaproteobacteria > Roseateles)
Genes are placed on KEGG's reference pathway by orthology. The organism may not use every step.
Class: Metabolism > Carbohydrate metabolism

## Reactions
* D-Glucose 1-phosphate => UDP-glucose. UTP + D-Glucose 1-phosphate <=> Diphosphate + UDP-glucose (R00289, EC 2.7.7.9). Catalysed by UTP--glucose-1-phosphate uridylyltransferase: galU (G8A07_11265).
* D-Glucose 1-phosphate => CDP-glucose. CTP + D-Glucose 1-phosphate <=> Diphosphate + CDP-glucose (R00956, EC 2.7.7.33). Catalysed by glucose-1-phosphate cytidylyltransferase: rfbF (G8A07_07225).
* D-Glucose => D-Glucose 6-phosphate. ATP + D-Glucose <=> ADP + D-Glucose 6-phosphate (R00299, EC 2.7.1.2). Catalysed by glucokinase: glk (G8A07_17755).
* D-Glucose 6-phosphate <=> D-Fructose 6-phosphate (R00771, EC 5.3.1.9). Catalysed by glucose-6-phosphate isomerase: pgi (G8A07_06170).
* UDP-glucose + D-Glucose 6-phosphate => alpha,alpha'-Trehalose 6-phosphate. UDP-glucose + alpha-D-Glucose 6-phosphate <=> UDP + alpha,alpha'-Trehalose 6-phosphate (R02737, EC 2.4.1.15). Catalysed by trehalose 6-phosphate synthase: G8A07_23430.
* alpha,alpha'-Trehalose 6-phosphate => alpha,alpha-Trehalose. alpha,alpha'-Trehalose 6-phosphate + H2O <=> alpha,alpha-Trehalose + Orthophosphate (R02778, EC 3.1.3.12). Catalysed by trehalose 6-phosphate phosphatase: otsB (G8A07_23425).
* D-Fructose => D-Fructose 6-phosphate. ATP + D-Fructose <=> ADP + D-Fructose 6-phosphate (R00760, EC 2.7.1.4). Catalysed by fructokinase: G8A07_11130, G8A07_00180.
